Oxidative phosphorylation in Camelus ferus

Class: Energy metabolism. Proteins placed by automatic annotation (unreviewed entries).

Member: cytochrome-c oxidase (EC 7.1.1.9). Genes: COX1 (A6YAR7), COI (A7KP75)
  4 Fe(II)-[cytochrome c] + O2 + 8 H(+)(in) = 4 Fe(III)-[cytochrome c] + 2 H2O + 4 H(+)(out) [RHEA:11436]
Other members. Genes: LOC102504739 (A0A8B6YBS3), LOC102512681 (A0A8B6YGH3), LOC102514870 (A0A8B6YRA6), LOC102506447 (A0A8B6YS73), LOC102506135 (A0A8B8RR16), LOC102506544 (A0A8B8S3Y9), LOC116662174 (A0A8B8SPX5), LOC116666513 (A0A8B8TTH6), LOC102514933 (A0A8B8U062), LOC102509421 (A0A8B8UES3)
